Protein modification > peptide maturation > mitochondrion > ICP55 preprotein processing protease
Cyanidioschyzon merolae, MapMan bin assignment (Mercator4 X4, Ensembl Plants 39)

Identifier: 18.14.2.3
Parent bin: Protein modification > peptide maturation > mitochondrion

Genes assigned to this bin (1):
- CYME_CMA107C (probable proline aminopeptidase P)
